# Thiamine metabolism - Sphingobacterium psychroaquaticum
KEGG pathway spsc00730
Organism: Sphingobacterium psychroaquaticum (Prokaryotes > Bacteria > Bacteroidota > Sphingobacterium)
Derived from the reference map by orthology, which does not show that the pathway is active here.
Class: Metabolism > Metabolism of cofactors and vitamins

[Thiamine biosynthesis, prokaryotes, AIR (+ DXP/tyrosine) => TMP/TPP (module M00127, partly present)]
(1) Sulfur-carrier protein => Adenylyl-[sulfur-carrier protein]. Reaction R07459. No gene is listed for this step.
(2) Adenylyl-[sulfur-carrier protein] => Thiocarboxy-[sulfur-carrier protein]. Reaction R07461. No gene is listed for this step.
(3) New starting compound: L-Tyrosine => Iminoglycine. L-Tyrosine + S-Adenosyl-L-methionine + Reduced acceptor <=> Iminoglycine + 4-Cresol + 5'-Deoxyadenosine + L-Methionine + Acceptor (R10246, EC 4.1.99.19). Catalysed by 2-iminoacetate synthase: thiH (E2P86_08330).
(4) 1-Deoxy-D-xylulose 5-phosphate + Iminoglycine + Thiocarboxy-[sulfur-carrier protein] => 2-[(2R,5Z)-2-Carboxy-4-methylthiazol-5(2H)-ylidene]ethyl phosphate. 1-Deoxy-D-xylulose 5-phosphate + Iminoglycine + Thiocarboxy-[sulfur-carrier protein] <=> 2-[(2R,5Z)-2-Carboxy-4-methylthiazol-5(2H)-ylidene]ethyl phosphate + Sulfur-carrier protein + 2 H2O (R10247, EC 2.8.1.10). Catalysed by thiazole synthase: E2P86_08335.
(5) 2-[(2R,5Z)-2-Carboxy-4-methylthiazol-5(2H)-ylidene]ethyl phosphate => 2-(2-Carboxy-4-methylthiazol-5-yl)ethyl phosphate. Reaction R09977. No gene is listed for this step.
(6) New starting compound: Aminoimidazole ribotide => 4-Amino-2-methyl-5-(phosphooxymethyl)pyrimidine. Aminoimidazole ribotide + S-Adenosyl-L-methionine <=> 4-Amino-2-methyl-5-(phosphooxymethyl)pyrimidine + 5'-Deoxyadenosine + L-Methionine + Formate + CO (R03472, EC 4.1.99.17). Catalysed by phosphomethylpyrimidine synthase: thiC (E2P86_08355).
(7) 4-Amino-2-methyl-5-(phosphooxymethyl)pyrimidine => 4-Amino-5-hydroxymethyl-2-methylpyrimidine diphosphate. ATP + 4-Amino-2-methyl-5-(phosphooxymethyl)pyrimidine <=> ADP + 4-Amino-5-hydroxymethyl-2-methylpyrimidine diphosphate (R04509, EC 2.7.4.7). Catalysed by hydroxymethylpyrimidine/phosphomethylpyrimidine kinase: E2P86_08345.
(8) 4-Amino-5-hydroxymethyl-2-methylpyrimidine diphosphate + 2-(2-Carboxy-4-methylthiazol-5-yl)ethyl phosphate => Thiamin monophosphate. 4-Amino-5-hydroxymethyl-2-methylpyrimidine diphosphate + 2-(2-Carboxy-4-methylthiazol-5-yl)ethyl phosphate <=> Thiamin monophosphate + Diphosphate + CO2 (R10712, EC 2.5.1.3). Catalysed by thiamine-phosphate pyrophosphorylase: E2P86_08340, E2P86_08350.
(9) Thiamin monophosphate => Thiamin diphosphate. ATP + Thiamin monophosphate <=> ADP + Thiamin diphosphate (R00617, EC 2.7.4.16). Catalysed by thiamine-monophosphate kinase: thiL (E2P86_18050).

[Thiamine salvage pathway, HMP/HET => TMP (module M00899, partly present)]
(1) 5-(2-Hydroxyethyl)-4-methylthiazole => 4-Methyl-5-(2-phosphooxyethyl)thiazole. Reaction R04448. No gene is listed for this step.
(2) New starting compound: 4-Amino-5-hydroxymethyl-2-methylpyrimidine => 4-Amino-2-methyl-5-(phosphooxymethyl)pyrimidine. ATP + 4-Amino-5-hydroxymethyl-2-methylpyrimidine <=> ADP + 4-Amino-2-methyl-5-(phosphooxymethyl)pyrimidine (R03471, EC 2.7.1.49). Catalysed by hydroxymethylpyrimidine/phosphomethylpyrimidine kinase: E2P86_08345.
(3) 4-Amino-2-methyl-5-(phosphooxymethyl)pyrimidine => 4-Amino-5-hydroxymethyl-2-methylpyrimidine diphosphate. Reaction R04509 (E2P86_08345), as in step 7 of module M00127.
(4) 4-Amino-5-hydroxymethyl-2-methylpyrimidine diphosphate + 4-Methyl-5-(2-phosphooxyethyl)thiazole => Thiamin monophosphate. 4-Amino-5-hydroxymethyl-2-methylpyrimidine diphosphate + 4-Methyl-5-(2-phosphooxyethyl)thiazole <=> Diphosphate + Thiamin monophosphate (R03223, EC 2.5.1.3). Catalysed by thiamine-phosphate pyrophosphorylase: E2P86_08340, E2P86_08350.

[Further reactions]
- Thiamin monophosphate => Thiamine. Thiamin monophosphate + H2O <=> Thiamine + Orthophosphate (R02135, EC 3.1.3.1, 3.1.3.100). Catalysed by alkaline phosphatase: E2P86_06745; ribosome biogenesis GTPase / thiamine phosphate phosphatase: rsgA (E2P86_00335).
- Thiamin diphosphate => Thiamin monophosphate. Thiamin diphosphate + H2O <=> Thiamin monophosphate + Orthophosphate (R00615, EC 3.6.1.-). Catalysed by ribosome biogenesis GTPase / thiamine phosphate phosphatase: rsgA.
- Thiamin diphosphate => Thiamin triphosphate. Thiamin diphosphate + ADP <=> Thiamin triphosphate + AMP (R11319, EC 2.7.4.3). Catalysed by adenylate kinase: E2P86_10595.
- D-Glyceraldehyde 3-phosphate + Pyruvate => 1-Deoxy-D-xylulose 5-phosphate. Pyruvate + D-Glyceraldehyde 3-phosphate <=> 1-Deoxy-D-xylulose 5-phosphate + CO2 (R05636, EC 2.2.1.7). Catalysed by 1-deoxy-D-xylulose-5-phosphate synthase: E2P86_18090.
- [Enzyme]-cysteine + L-Cysteine => [Enzyme]-S-sulfanylcysteine. [Enzyme]-cysteine + L-Cysteine <=> [Enzyme]-S-sulfanylcysteine + L-Alanine (R07460, EC 2.8.1.7). Catalysed by cysteine desulfurase: E2P86_02855, E2P86_06160.
